Clusters of the STRING functional association network
Organism: Lactuca sativa

TRAPP complex: LSAT_6X33820, LSAT_9X95861, LSAT_4X112941, LSAT_8X81001, LSAT_6X106621, LSAT_9X77921, LSAT_8X123161, LSAT_4X161921, LSAT_3X126840, LSAT_1X127821, LSAT_4X12481, LSAT_5X5821, LSAT_6X115440, LSAT_8X114080, LSAT_1X43861, LSAT_5X132260, LSAT_3X80381, LSAT_4X21220, LSAT_4X105840, LSAT_2X67800, LSAT_8X14060, LSAT_7X105721, LSAT_8X148540, LSAT_7X19001, LSAT_5X177961, LSAT_8X3860, LSAT_6X53560, LSAT_9X110141, LSAT_8X16381, LSAT_7X108481, LSAT_5X112921, LSAT_8X6421
TRAPP complex: LSAT_6X33820, LSAT_9X95861, LSAT_4X112941, LSAT_8X81001, LSAT_6X106621, LSAT_9X77921, LSAT_8X123161, LSAT_1X127821, LSAT_4X12481, LSAT_5X5821, LSAT_6X115440, LSAT_8X114080, LSAT_1X43861, LSAT_5X132260, LSAT_3X80381, LSAT_4X21220, LSAT_4X105840, LSAT_2X67800, LSAT_7X105721, LSAT_7X19001, LSAT_5X177961, LSAT_8X3860, LSAT_6X53560, LSAT_9X110141, LSAT_7X108481, LSAT_5X112921, LSAT_8X6421
TRAPP complex: LSAT_6X33820, LSAT_9X95861, LSAT_4X112941, LSAT_8X81001, LSAT_6X106621, LSAT_9X77921, LSAT_8X123161, LSAT_4X12481, LSAT_5X5821, LSAT_6X115440, LSAT_8X114080, LSAT_1X43861, LSAT_5X132260, LSAT_3X80381, LSAT_4X21220, LSAT_4X105840, LSAT_7X19001, LSAT_8X3860, LSAT_9X110141, LSAT_7X108481, LSAT_5X112921, LSAT_8X6421
TRAPP complex: LSAT_6X33820, LSAT_8X81001, LSAT_6X106621, LSAT_9X77921, LSAT_8X123161, LSAT_4X12481, LSAT_5X5821, LSAT_6X115440, LSAT_8X114080, LSAT_5X132260, LSAT_3X80381, LSAT_4X105840, LSAT_9X110141, LSAT_7X108481, LSAT_5X112921, LSAT_8X6421
Trafficking protein particle complex subunit, and Transport protein particle (TRAPP) component: LSAT_6X33820, LSAT_6X106621, LSAT_8X123161, LSAT_4X12481, LSAT_5X5821, LSAT_6X115440, LSAT_8X114080, LSAT_4X105840, LSAT_5X112921, LSAT_8X6421
Trafficking protein particle complex subunit, and Bet3 family: LSAT_6X106621, LSAT_8X123161, LSAT_4X12481, LSAT_5X5821, LSAT_8X6421
Transport protein particle (TRAPP) component, and Sedlin, N-terminal conserved region: LSAT_8X81001, LSAT_9X77921, LSAT_5X132260, LSAT_9X110141, LSAT_7X108481
Box H/ACA RNP complex, and mRNA pseudouridine synthesis: LSAT_5X182900, LSAT_2X5561, LSAT_1X64040, LSAT_4X170400, LSAT_4X184340, LSAT_2X112741, LSAT_3X30420, LSAT_9X10421, LSAT_9X31900, LSAT_2X87640, LSAT_8X24760, LSAT_8X152441, LSAT_1X15581, LSAT_7X55781, LSAT_5X83860, LSAT_8X145841, LSAT_2X100461, LSAT_4X68860
COPI vesicle coat: LSAT_5X100720, LSAT_7X89100, LSAT_4X15661, LSAT_1X86700, LSAT_5X146461, LSAT_1X128481, LSAT_3X119040, LSAT_5X58841, LSAT_9X92320, LSAT_8X154661, LSAT_2X136400, LSAT_4X116501, LSAT_1X75701, LSAT_3X101000, LSAT_2X65680, LSAT_3X88401, LSAT_3X99741, LSAT_0X34441, LSAT_1X35740, LSAT_0X17861, LSAT_9X73420, LSAT_2X89281, LSAT_4X103400, LSAT_5X118681, LSAT_6X79321, LSAT_1X120300, LSAT_9X111201, LSAT_1X16420, LSAT_4X27441, LSAT_5X83661, LSAT_4X123541, LSAT_1X40641, LSAT_1X120080, LSAT_1X41660, LSAT_2X111501, LSAT_2X111481, LSAT_2X61901, LSAT_5X130021, LSAT_5X135500, LSAT_3X66800, LSAT_5X52701, LSAT_2X24380, LSAT_7X30780, LSAT_7X31180, LSAT_1X50861, LSAT_0X33261, LSAT_8X126200, LSAT_1X113340, LSAT_5X30340, LSAT_8X94381, LSAT_1X117841, LSAT_1X34861, LSAT_1X34921, LSAT_0X16160, LSAT_9X47381
Box H/ACA RNP complex, and mRNA pseudouridine synthesis: LSAT_5X182900, LSAT_1X64040, LSAT_4X170400, LSAT_4X184340, LSAT_2X112741, LSAT_9X10421, LSAT_2X87640, LSAT_8X24760, LSAT_8X152441, LSAT_1X15581, LSAT_7X55781, LSAT_8X145841, LSAT_4X68860
COPI vesicle coat: LSAT_5X100720, LSAT_7X89100, LSAT_4X15661, LSAT_1X86700, LSAT_5X146461, LSAT_1X128481, LSAT_3X119040, LSAT_5X58841, LSAT_9X92320, LSAT_2X136400, LSAT_4X116501, LSAT_1X75701, LSAT_3X101000, LSAT_2X65680, LSAT_3X88401, LSAT_3X99741, LSAT_0X34441, LSAT_1X35740, LSAT_0X17861, LSAT_9X73420, LSAT_4X103400, LSAT_5X118681, LSAT_6X79321, LSAT_1X120300, LSAT_1X16420, LSAT_4X27441, LSAT_5X83661, LSAT_4X123541, LSAT_1X120080, LSAT_1X41660, LSAT_2X111481, LSAT_2X61901, LSAT_5X130021, LSAT_5X135500, LSAT_3X66800, LSAT_5X52701, LSAT_2X24380, LSAT_7X30780, LSAT_7X31180, LSAT_1X50861, LSAT_0X33261, LSAT_8X126200, LSAT_1X113340, LSAT_5X30340, LSAT_8X94381, LSAT_1X117841, LSAT_1X34861, LSAT_1X34921, LSAT_0X16160, LSAT_9X47381
COPI vesicle coat: LSAT_7X89100, LSAT_4X15661, LSAT_1X86700, LSAT_5X146461, LSAT_1X128481, LSAT_3X119040, LSAT_5X58841, LSAT_9X92320, LSAT_2X136400, LSAT_4X116501, LSAT_1X75701, LSAT_3X101000, LSAT_2X65680, LSAT_0X34441, LSAT_1X35740, LSAT_0X17861, LSAT_9X73420, LSAT_4X103400, LSAT_5X118681, LSAT_6X79321, LSAT_1X120300, LSAT_1X16420, LSAT_4X27441, LSAT_5X83661, LSAT_4X123541, LSAT_1X120080, LSAT_1X41660, LSAT_2X61901, LSAT_5X130021, LSAT_5X135500, LSAT_3X66800, LSAT_5X52701, LSAT_2X24380, LSAT_7X30780, LSAT_7X31180, LSAT_1X50861, LSAT_0X33261, LSAT_8X126200, LSAT_1X113340, LSAT_5X30340, LSAT_8X94381, LSAT_1X117841, LSAT_1X34861, LSAT_1X34921, LSAT_0X16160
COPI vesicle coat: LSAT_7X89100, LSAT_4X15661, LSAT_1X86700, LSAT_5X146461, LSAT_3X119040, LSAT_5X58841, LSAT_9X92320, LSAT_2X136400, LSAT_4X116501, LSAT_3X101000, LSAT_2X65680, LSAT_0X34441, LSAT_1X35740, LSAT_0X17861, LSAT_9X73420, LSAT_4X103400, LSAT_5X118681, LSAT_6X79321, LSAT_1X120300, LSAT_1X16420, LSAT_4X27441, LSAT_5X83661, LSAT_4X123541, LSAT_1X120080, LSAT_2X61901, LSAT_5X130021, LSAT_5X135500, LSAT_3X66800, LSAT_5X52701, LSAT_2X24380, LSAT_7X30780, LSAT_7X31180, LSAT_1X50861, LSAT_0X33261, LSAT_8X126200, LSAT_1X113340, LSAT_8X94381, LSAT_1X34861, LSAT_1X34921, LSAT_0X16160
COPI vesicle coat: LSAT_7X89100, LSAT_4X15661, LSAT_1X86700, LSAT_5X146461, LSAT_3X119040, LSAT_5X58841, LSAT_4X116501, LSAT_3X101000, LSAT_2X65680, LSAT_0X34441, LSAT_1X35740, LSAT_0X17861, LSAT_9X73420, LSAT_4X103400, LSAT_5X118681, LSAT_6X79321, LSAT_1X120300, LSAT_1X16420, LSAT_4X27441, LSAT_5X83661, LSAT_4X123541, LSAT_1X120080, LSAT_5X130021, LSAT_5X135500, LSAT_3X66800, LSAT_5X52701, LSAT_2X24380, LSAT_7X30780, LSAT_7X31180, LSAT_1X50861, LSAT_8X126200, LSAT_1X113340, LSAT_8X94381, LSAT_1X34861, LSAT_0X16160
COPI vesicle coat: LSAT_7X89100, LSAT_1X86700, LSAT_5X146461, LSAT_3X119040, LSAT_4X116501, LSAT_3X101000, LSAT_2X65680, LSAT_0X34441, LSAT_1X35740, LSAT_0X17861, LSAT_9X73420, LSAT_4X103400, LSAT_5X118681, LSAT_6X79321, LSAT_1X120300, LSAT_1X16420, LSAT_4X27441, LSAT_4X123541, LSAT_5X130021, LSAT_5X135500, LSAT_3X66800, LSAT_2X24380, LSAT_7X30780, LSAT_7X31180, LSAT_1X50861, LSAT_8X126200, LSAT_1X113340, LSAT_1X34861, LSAT_0X16160
COPI vesicle coat: LSAT_7X89100, LSAT_1X86700, LSAT_5X146461, LSAT_3X119040, LSAT_4X116501, LSAT_2X65680, LSAT_0X34441, LSAT_1X35740, LSAT_5X118681, LSAT_6X79321, LSAT_1X120300, LSAT_1X16420, LSAT_4X27441, LSAT_4X123541, LSAT_5X135500, LSAT_3X66800, LSAT_2X24380, LSAT_7X30780, LSAT_7X31180, LSAT_1X50861, LSAT_8X126200, LSAT_1X113340, LSAT_1X34861, LSAT_0X16160
COPI vesicle coat: LSAT_7X89100, LSAT_1X86700, LSAT_5X146461, LSAT_4X116501, LSAT_2X65680, LSAT_0X34441, LSAT_1X35740, LSAT_5X118681, LSAT_6X79321, LSAT_1X120300, LSAT_4X123541, LSAT_5X135500, LSAT_3X66800, LSAT_2X24380, LSAT_7X31180, LSAT_1X50861, LSAT_1X113340
COPI vesicle coat: LSAT_7X89100, LSAT_0X34441, LSAT_5X118681, LSAT_6X79321, LSAT_1X120300, LSAT_4X123541, LSAT_5X135500, LSAT_3X66800, LSAT_2X24380, LSAT_7X31180, LSAT_1X113340
Mixed, incl. Coatomer delta subunit, and Coatomer epsilon subunit: LSAT_0X34441, LSAT_4X123541, LSAT_5X135500, LSAT_2X24380, LSAT_7X31180
Mixed, incl. Coatomer gamma subunit, and Coatomer beta C-terminal region: LSAT_5X118681, LSAT_6X79321, LSAT_1X120300, LSAT_3X66800, LSAT_1X113340
Box H/ACA RNP complex: LSAT_5X182900, LSAT_4X170400, LSAT_2X112741, LSAT_9X10421, LSAT_2X87640, LSAT_8X24760, LSAT_1X15581, LSAT_8X145841
Mixed, incl. Coatomer delta subunit, and Coatomer epsilon subunit: LSAT_1X86700, LSAT_4X116501, LSAT_2X65680, LSAT_1X35740, LSAT_1X50861
emp24/gp25L/p24 family/GOLD, and ER retention sequence binding: LSAT_1X111560, LSAT_7X64921, LSAT_9X16000, LSAT_5X109320, LSAT_8X48801, LSAT_7X97980, LSAT_4X10701
SNARE, and SNARE complex disassembly: LSAT_5X100880, LSAT_6X33900, LSAT_9X90800, LSAT_5X191001, LSAT_4X133441, LSAT_5X2800, LSAT_4X110181, LSAT_6X31881, LSAT_6X3421, LSAT_9X58641, LSAT_3X19561, LSAT_3X99721, LSAT_9X123001, LSAT_9X27941, LSAT_9X77820, LSAT_4X93701, LSAT_3X123380, LSAT_9X58001, LSAT_1X14341, LSAT_1X58340, LSAT_3X76040, LSAT_3X39221, LSAT_3X116420, LSAT_1X13680, LSAT_5X102260, LSAT_7X31101, LSAT_8X131781, LSAT_8X136300, LSAT_8X47381, LSAT_8X75620, LSAT_4X70360, LSAT_2X54080, LSAT_6X95781, LSAT_4X169761, LSAT_4X10620, LSAT_3X134840
SNARE complex: LSAT_5X100880, LSAT_9X90800, LSAT_5X191001, LSAT_4X133441, LSAT_5X2800, LSAT_4X110181, LSAT_6X31881, LSAT_6X3421, LSAT_9X58641, LSAT_3X19561, LSAT_3X99721, LSAT_9X123001, LSAT_9X27941, LSAT_9X77820, LSAT_4X93701, LSAT_9X58001, LSAT_1X14341, LSAT_1X58340, LSAT_3X76040, LSAT_3X116420, LSAT_1X13680, LSAT_5X102260, LSAT_7X31101, LSAT_8X136300, LSAT_8X47381, LSAT_8X75620, LSAT_2X54080, LSAT_6X95781, LSAT_4X169761, LSAT_4X10620, LSAT_3X134840
SNARE complex: LSAT_5X100880, LSAT_9X90800, LSAT_5X191001, LSAT_4X133441, LSAT_5X2800, LSAT_4X110181, LSAT_6X3421, LSAT_9X58641, LSAT_3X19561, LSAT_3X99721, LSAT_9X123001, LSAT_9X27941, LSAT_9X77820, LSAT_4X93701, LSAT_9X58001, LSAT_1X14341, LSAT_3X76040, LSAT_3X116420, LSAT_5X102260, LSAT_7X31101, LSAT_8X136300, LSAT_8X75620, LSAT_6X95781, LSAT_4X169761, LSAT_4X10620, LSAT_3X134840
SNARE, and SNARE complex disassembly: LSAT_5X100880, LSAT_9X90800, LSAT_5X191001, LSAT_4X133441, LSAT_5X2800, LSAT_6X3421, LSAT_9X58641, LSAT_3X99721, LSAT_9X123001, LSAT_9X77820, LSAT_4X93701, LSAT_9X58001, LSAT_3X116420, LSAT_5X102260, LSAT_7X31101, LSAT_8X136300, LSAT_8X75620, LSAT_6X95781, LSAT_4X169761, LSAT_4X10620, LSAT_3X134840
Mixed, incl. Vesicle transport v-SNARE, N-terminal, and SNARE domain: LSAT_9X90800, LSAT_5X2800, LSAT_6X3421, LSAT_9X58641, LSAT_3X99721, LSAT_9X123001, LSAT_9X77820, LSAT_4X93701, LSAT_9X58001, LSAT_5X102260, LSAT_6X95781, LSAT_4X169761, LSAT_4X10620, LSAT_3X134840
trans-Golgi network membrane organization, and Regulation of vesicle fusion: LSAT_5X2800, LSAT_9X123001, LSAT_9X77820, LSAT_5X102260, LSAT_4X10620
Mixed, incl. Vesicle transport v-SNARE, N-terminal, and SNARE domain: LSAT_9X90800, LSAT_6X3421, LSAT_9X58641, LSAT_3X99721, LSAT_6X95781, LSAT_4X169761
Mixed, incl. SNARE complex disassembly, and Vesicle transport v-SNARE, N-terminal domain superfamily: LSAT_5X100880, LSAT_5X191001, LSAT_4X133441, LSAT_3X116420, LSAT_7X31101, LSAT_8X136300, LSAT_8X75620
Intra-Golgi traffic, and Remorin, N-terminal: LSAT_5X99821, LSAT_5X72000, LSAT_2X131941, LSAT_6X19560, LSAT_1X280, LSAT_4X117161, LSAT_5X149360, LSAT_3X121981, LSAT_6X31701, LSAT_5X91400, LSAT_3X9121, LSAT_7X43121, LSAT_7X48340, LSAT_5X39901, LSAT_3X2320, LSAT_9X39861, LSAT_8X12440, LSAT_8X92960, LSAT_5X34661, LSAT_7X5021, LSAT_3X116720, LSAT_1X42920, LSAT_4X42700, LSAT_5X181681, LSAT_2X103600, LSAT_8X94641, LSAT_8X5120
Intra-Golgi traffic, and BET1, SNARE domain: LSAT_5X99821, LSAT_5X72000, LSAT_6X19560, LSAT_1X280, LSAT_3X121981, LSAT_6X31701, LSAT_5X91400, LSAT_3X9121, LSAT_7X43121, LSAT_7X48340, LSAT_5X39901, LSAT_3X2320, LSAT_9X39861, LSAT_8X12440, LSAT_5X34661, LSAT_1X42920, LSAT_4X42700, LSAT_5X181681, LSAT_2X103600, LSAT_8X94641
SNARE interactions in vesicular transport: LSAT_5X99821, LSAT_5X72000, LSAT_6X19560, LSAT_3X121981, LSAT_5X91400, LSAT_3X9121, LSAT_7X43121, LSAT_7X48340, LSAT_5X39901, LSAT_5X34661, LSAT_1X42920, LSAT_2X103600, LSAT_8X94641
Mixed, incl. BET1, SNARE domain, and Snare region anchored in the vesicle membrane C-terminus: LSAT_5X72000, LSAT_6X19560, LSAT_3X121981, LSAT_3X9121, LSAT_7X43121, LSAT_2X103600
Mixed, incl. BET1, SNARE domain, and Syntaxin-5 N-terminal, Sly1p-binding domain: LSAT_6X31701, LSAT_3X2320, LSAT_8X12440, LSAT_4X42700, LSAT_5X181681
Mixed, incl. Vesicle-trafficking protein Sec22, and Dsl1/NZR complex: LSAT_5X18780, LSAT_2X131881, LSAT_8X54500, LSAT_1X75501, LSAT_9X9120, LSAT_9X12660, LSAT_9X49400, LSAT_8X14200, LSAT_8X91320, LSAT_5X136820, LSAT_7X94920, LSAT_1X37780
Membrane fusion protein Use1, and Vesicle-trafficking protein Sec22: LSAT_1X75501, LSAT_9X9120, LSAT_8X14200, LSAT_8X91320, LSAT_5X136820, LSAT_1X37780
SNARE domain, and Sec20: LSAT_6X30420, LSAT_9X39661, LSAT_6X117920, LSAT_8X128461, LSAT_3X140981
Secretory granule, and Agenet-like domain: LSAT_8X139620, LSAT_4X110201, LSAT_7X46021, LSAT_5X78200, LSAT_9X31941, LSAT_3X3661, LSAT_3X132021, LSAT_8X11660, LSAT_6X9761, LSAT_2X72140, LSAT_5X24721, LSAT_1X8221, LSAT_1X3000, LSAT_6X105560, LSAT_4X180501, LSAT_6X15721, LSAT_6X15701
